L-tryptophan biosynthesis in Thiothrix caldifontis

Class: Amino-acid biosynthesis. Proteins placed by automatic annotation (unreviewed entries).

Sub-pathway: L-tryptophan from chorismate
Step 1 of 5: anthranilate synthase (EC 4.1.3.27). Genes: trpE (SAMN05660964_03023, A0A1H4FLZ7)
  chorismate + L-glutamine = anthranilate + pyruvate + L-glutamate + H(+) [RHEA:21732]
Step 2 of 5: anthranilate phosphoribosyltransferase (EC 2.4.2.18). Genes: trpD (SAMN05660964_02905, A0A1H4FAP5)
  N-(5-phospho-beta-D-ribosyl)anthranilate + diphosphate = 5-phospho-alpha-D-ribose 1-diphosphate + anthranilate [RHEA:11768]
Step 3 of 5: phosphoribosylanthranilate isomerase (EC 5.3.1.24). Genes: trpF (SAMN05660964_03511, A0A1H4GI54)
  N-(5-phospho-beta-D-ribosyl)anthranilate = 1-(2-carboxyphenylamino)-1-deoxy-D-ribulose 5-phosphate [RHEA:21540]
Step 4 of 5: indole-3-glycerol-phosphate synthase (EC 4.1.1.48). Genes: trpC (SAMN05660964_02904, A0A1H4FBI6)
  1-(2-carboxyphenylamino)-1-deoxy-D-ribulose 5-phosphate + H(+) = (1S,2R)-1-C-(indol-3-yl)glycerol 3-phosphate + CO2 + H2O [RHEA:23476]
Step 5 of 5: tryptophan synthase (EC 4.2.1.20). Genes: trpB (SAMN05660964_00847, A0A1H3Y7W1), trpA (SAMN05660964_02095, A0A1H4CZB2), trpB (SAMN05660964_02094, A0A1H4CZT9)
  (1S,2R)-1-C-(indol-3-yl)glycerol 3-phosphate + L-serine = D-glyceraldehyde 3-phosphate + L-tryptophan + H2O [RHEA:10532]
